One subsystem of 2796361.3 (emmamglass/ProbioticsAndWomensHealth), a genome-scale metabolic model of Kingella bonacorsii: 14 reactions and 13 genes.
The model file names no subsystems; reactions are grouped by the subsystem or pathway that their identifiers have in BiGG, VMH, KEGG or MetaCyc, so a group may be only a fragment of its pathway.
The model names genes by KEGG entries, such as nek:CGZ77_08430. These are probably homologs, not this organism's own genes.

1. Molybdenum Cofactor Biosynthesis Protein 1, EC 4.1.99.18
   H2O + GTP -> 8-amino-2,12,12-trihydroxy-4,4a,5a,6,9,10,11,11a,12,12a-decahydro-[1,3,2]dioxaphosphinino[4',5':5,6]pyrano[3,2-g]pteridine 2-oxide + PPi + H+  (cytosol)
   Genes: nek:CGZ77_08430 or cman:A9D14_08995 or koa:H3L93_08890

2. Gtp 8,9-Hydrolase, EC 3.5.4.16
   H2O + GTP -> Formamidopyrimidine nucleoside triphosphate + H+  (cytosol)
   Genes: fmo:C4N19_01830 or koa:H3L93_01665

3. Formamidopyrimidine Nucleoside Triphosphate Amidohydrolase, EC 3.5.4.16
   H2O + Formamidopyrimidine nucleoside triphosphate <-> 2,5-Diaminopyrimidine nucleoside triphosphate + Formate + H+  (cytosol)
   Genes: fmo:C4N19_01830 or koa:H3L93_01665

4. 2,5-Diaminopyrimidine Nucleoside Triphosphate Mutase, EC 3.5.4.16
   2,5-Diaminopyrimidine nucleoside triphosphate <-> 2,5-Diamino-6-(5'-triphosphoryl-3',4'-trihydroxy-2'-oxopentyl)- amino-4-oxopyrimidine  (cytosol)
   Genes: fmo:C4N19_01830 or koa:H3L93_01665

5. 2-Amino-4-Hydroxy-6-(Erythro-1,2,3-Trihydroxypropyl) Dihydropteridine Triphosphate Hydrolase, EC 3.5.4.16
   2,5-Diamino-6-(5'-triphosphoryl-3',4'-trihydroxy-2'-oxopentyl)- amino-4-oxopyrimidine -> 7,8-Dihydroneopterin 3'-triphosphate + H2O  (cytosol)
   Genes: fmo:C4N19_01830 or koa:H3L93_01665

6. Dihydroneopterin triphosphate pyrophosphatase, EC 3.6.1.-, 3.6.1.67
   H2O + 7,8-Dihydroneopterin 3'-triphosphate -> Dihydroneopterin phosphate + PPi + H+  (cytosol)
   Genes: koa:H3L93_06465

7. 2-Amino-4-Hydroxy-6-(Erythro-1,2,3-Trihydroxypropyl) Dihydropteridine Triphosphate Phosphohydrolase (Alkaline Optimum), EC 3.1.3.1
   3 H2O + 7,8-Dihydroneopterin 3'-triphosphate -> Dihydroneopterin + 3 Phosphate + 2 H+  (cytosol)
   Genes: llm:llmg_1854

8. Dihydroneopterin Aldolase, EC 4.1.2.25
   Dihydroneopterin <-> Glycolaldehyde + 6-hydroxymethyl dihydropterin  (cytosol)
   Genes: koa:H3L93_08330

9. 2-Amino-4-hydroxy-6-hydroxymethyl-7,8-dihydropteridine:4-, EC 2.5.1.15
   6-hydroxymethyl dihydropterin + ABEE <-> H2O + Dihydropteroate  (cytosol)
   Genes: koa:H3L93_07470

10. 7,8-dihydrofolate synthetase, EC 6.3.2.12, 6.3.2.17
   ATP + L-Glutamate + Dihydropteroate -> ADP + Phosphate + H+ + Dihydrofolate  (cytosol)
   Genes: koa:H3L93_08340

11. 2-amino-4-hydroxy-6-hydroxymethyldihydropteridine diphosphokinase, EC 2.7.6.3
   ATP + 6-hydroxymethyl dihydropterin <-> AMP + 2 H+ + 2-Amino-4-hydroxy-6-hydroxymethyl-7-8-dihydropteridinediphosphate  (cytosol)
   Genes: koa:H3L93_05090

12. (2-amino-4-hydroxy-7,8-dihydropteridin-6-yl)methyl-diphosphate:4-aminobenzoate 2-amino-4-hydroxydihydropteridine-6-methenyltransferase, EC 2.5.1.15
   ABEE + 2-Amino-4-hydroxy-6-hydroxymethyl-7-8-dihydropteridinediphosphate -> Dihydropteroate + PPi  (cytosol)
   Genes: koa:H3L93_07470

13. 7-carboxy-7-carbaguanine:ammonia ligase (ADP-forming), EC 6.3.4.20
   2-amino-4-oxo-4,7-dihydro-3H-pyrrolo[2,3-d]pyrimidine-5-carboxylate + ATP + NH3 -> 7-Cyano-7-deazaguanine + H2O + ADP + Phosphate + H+  (cytosol)
   Genes: koa:H3L93_10640

14. Aminodeoxychorismate Synthase, EC 2.6.1.85
   L-Glutamine + Chorismate <-> ADC + L-Glutamate  (cytosol)
   Genes: rha:RHA1_ro06665

Genes: nek:CGZ77_08430, cman:A9D14_08995, koa:H3L93_08890, koa:H3L93_07470, fmo:C4N19_01830, koa:H3L93_01665, koa:H3L93_06465, koa:H3L93_08340, llm:llmg_1854, koa:H3L93_10640, rha:RHA1_ro06665, koa:H3L93_08330, koa:H3L93_05090

Subsystem: Folate biosynthesis